GMP biosynthesis in Bacillus fungorum

Class: Purine metabolism. Proteins placed by automatic annotation (unreviewed entries).

Sub-pathway: GMP from XMP (L-Gln route)
Step 1 of 1: GMP synthase (glutamine-hydrolyzing) (EC 6.3.5.2). Genes: guaA (CO726_28740, A0A2G6Q5D6)
  XMP + L-glutamine + ATP + H2O = GMP + L-glutamate + AMP + diphosphate + 2 H(+) [RHEA:11680]
